Pyruvate fermentation to lactate in Thiohalospira halophila DSM 15071

Class: Fermentation. Proteins placed by automatic annotation (unreviewed entries).

Sub-pathway: (S)-lactate from pyruvate
Step 1 of 1: L-lactate dehydrogenase (EC 1.1.1.27). Genes: ldh (SAMN05660831_01816, A0A1I1T7R1)
  (S)-lactate + NAD(+) = pyruvate + NADH + H(+) [RHEA:23444]
